Organism: Bartonella callosciuri. Proteins placed by automatic annotation (unreviewed entries).

Sub-pathway: (R)-pantoate from 3-methyl-2-oxobutanoate
Step 1 of 2: 3-methyl-2-oxobutanoate hydroxymethyltransferase (EC 2.1.2.11). Genes: panB (HNQ69_000715, A0A840NQ01)
  (6R)-5,10-methylene-5,6,7,8-tetrahydrofolate + 3-methyl-2-oxobutanoate + H2O = 2-dehydropantoate + (6S)-5,6,7,8-tetrahydrofolate [RHEA:11824]

Sub-pathway: (R)-pantothenate from (R)-pantoate and beta-alanine
Step 1 of 1: pantoate--beta-alanine ligase (AMP-forming) (EC 6.3.2.1). Genes: panC (HNQ69_000714, A0A840NUI1)
  (R)-pantoate + beta-alanine + ATP = (R)-pantothenate + AMP + diphosphate + H(+) [RHEA:10912]

Pathway: (R)-pantothenate biosynthesis (cofactor biosynthesis) in Bartonella callosciuri.
